MapMan bin: Protein modification > phosphorylation > CMGC protein kinase superfamily > protein kinase (RCK)
Species: Selaginella moellendorffii
Database: MapMan bin assignment (PLAZA 5.0)
Identifier: 18.4.3.7
Parent bin: Protein modification > phosphorylation > CMGC protein kinase superfamily

Genes assigned to this bin (2):
- SMO172G0127
- SMO174G0258
